Organism: Imtechella halotolerans JCM 17677, genome GCF_028743515.2 (Bacteroidota); 1 of 12 orthologous groups of one pathway present.

- TadD, Flp/Tad pilus assembly pilotin TadD, contains TPR repeats (COG5010): PT603_RS01300 (WP_050951124.1, 423 aa)
Not found in this genome: CpaA (COG4960), CpaB (COG3745), CpaC (COG4964), CpaE (COG4963), CpaF (COG4962), Flp (COG3847), RcpB (COG6008), TadB (COG4965), TadC (COG2064), TadE (COG4961), TadF (COG6007)

Pathway or system: Flp/Tad pili.
